Pathway: Amino sugar and nucleotide sugar metabolism - Kroppenstedtia eburnea
KEGG pathway keb00520
Organism: Kroppenstedtia eburnea (Prokaryotes > Bacteria > Bacilli > Kroppenstedtia)
Genes are placed on KEGG's reference pathway by orthology. The organism may not use every step.
Class: Metabolism > Carbohydrate metabolism

## UDP-MurNAc biosynthesis, Fru-6P => UDP-MurNAc (module M00995, complete in this genome)
Step 1: D-Fructose 6-phosphate => D-Glucosamine 6-phosphate. L-Glutamine + D-Fructose 6-phosphate <=> L-Glutamate + D-Glucosamine 6-phosphate (R00768, EC 2.6.1.16). Catalysed by glutamine---fructose-6-phosphate transaminase (isomerizing): glmS (GXN75_01620).
Step 2: D-Glucosamine 6-phosphate <=> alpha-D-Glucosamine 1-phosphate. alpha-D-Glucosamine 1-phosphate <=> D-Glucosamine 6-phosphate (R02060, EC 5.4.2.10). Catalysed by phosphoglucosamine mutase: GXN75_01615.
Step 3: alpha-D-Glucosamine 1-phosphate => N-Acetyl-alpha-D-glucosamine 1-phosphate. Acetyl-CoA + alpha-D-Glucosamine 1-phosphate <=> CoA + N-Acetyl-alpha-D-glucosamine 1-phosphate (R05332, EC 2.3.1.157). Catalysed by bifunctional UDP-N-acetylglucosamine pyrophosphorylase / glucosamine-1-phosphate N-acetyltransferase: glmU (GXN75_00655).
Step 4: N-Acetyl-alpha-D-glucosamine 1-phosphate => UDP-N-acetyl-alpha-D-glucosamine. UTP + N-Acetyl-alpha-D-glucosamine 1-phosphate <=> Diphosphate + UDP-N-acetyl-alpha-D-glucosamine (R00416, EC 2.7.7.23). Catalysed by bifunctional UDP-N-acetylglucosamine pyrophosphorylase / glucosamine-1-phosphate N-acetyltransferase: glmU.
Step 5: UDP-N-acetyl-alpha-D-glucosamine => UDP-N-acetyl-3-(1-carboxyvinyl)-D-glucosamine. Phosphoenolpyruvate + UDP-N-acetyl-alpha-D-glucosamine <=> UDP-N-acetyl-3-(1-carboxyvinyl)-D-glucosamine + Orthophosphate (R00660, EC 2.5.1.7). Catalysed by UDP-N-acetylglucosamine 1-carboxyvinyltransferase: murA (GXN75_11125), murA (GXN75_16770), GXN75_16985.
Step 6: UDP-N-acetyl-3-(1-carboxyvinyl)-D-glucosamine => UDP-N-acetylmuramate. UDP-N-acetylmuramate + NAD+ <=> UDP-N-acetyl-3-(1-carboxyvinyl)-D-glucosamine + NADH + H+ (R03191, EC 1.3.1.98). Catalysed by UDP-N-acetylmuramate dehydrogenase: murB (GXN75_11130). Alternatively: UDP-N-acetylmuramate + NADP+ <=> UDP-N-acetyl-3-(1-carboxyvinyl)-D-glucosamine + NADPH + H+ (R03192, EC 1.3.1.98). Catalysed by UDP-N-acetylmuramate dehydrogenase: murB.

## UDP-Gal biosynthesis, Gal => UDP-Gal (module M00554, complete in this genome)
Step 1: alpha-D-Galactose => alpha-D-Galactose 1-phosphate. ATP + alpha-D-Galactose <=> ADP + alpha-D-Galactose 1-phosphate (R01092, EC 2.7.1.6). Catalysed by galactokinase: GXN75_10865.
Step 2: alpha-D-Galactose 1-phosphate <=> UDP-alpha-D-galactose. UDP-glucose + alpha-D-Galactose 1-phosphate <=> D-Glucose 1-phosphate + UDP-alpha-D-galactose (R00955, EC 2.7.7.12). Catalysed by UDPglucose--hexose-1-phosphate uridylyltransferase: galT (GXN75_10870).

## UDP-Glc biosynthesis, Glc => UDP-Glc (module M00549, partly present)
Step 1: alpha-D-Glucose => alpha-D-Glucose 6-phosphate. ATP + alpha-D-Glucose <=> ADP + alpha-D-Glucose 6-phosphate (R01786, EC 2.7.1.2). Catalysed by glucokinase: GXN75_16230.
Step 2: alpha-D-Glucose 6-phosphate <=> D-Glucose 1-phosphate. D-Glucose 1-phosphate <=> alpha-D-Glucose 6-phosphate (R00959, EC 5.4.2.2). Catalysed by phosphoglucomutase: GXN75_15750.
Step 3: D-Glucose 1-phosphate <=> UDP-glucose. Reaction R00289. No gene is listed for this step.

## Further reactions
  UDP-glucose <=> UDP-alpha-D-galactose (R00291, EC 5.1.3.2). Catalysed by UDP-glucose 4-epimerase: GXN75_09020, galE (GXN75_10860), GXN75_16675.
  D-Glucosamine 6-phosphate => D-Fructose 6-phosphate. D-Glucosamine 6-phosphate + H2O <=> D-Fructose 6-phosphate + Ammonia (R00765, EC 3.5.99.6). Catalysed by glucosamine-6-phosphate deaminase: nagB (GXN75_15670).
  Chitin => N-Acetyl-D-glucosamine. Chitin + H2O <=> N-Acetyl-D-glucosamine + Chitin (R01206, EC 3.2.1.14). Catalysed by chitinase: GXN75_03630.
  N-Acetyl-D-mannosamine 6-phosphate <=> N-Acetyl-D-glucosamine 6-phosphate. N-Acetyl-D-glucosamine 6-phosphate <=> N-Acetyl-D-mannosamine 6-phosphate (R02087, EC 5.1.3.9). Catalysed by N-acylglucosamine-6-phosphate 2-epimerase: GXN75_05865.
  N-Acetyl-D-glucosamine 6-phosphate => D-Glucosamine 6-phosphate. N-Acetyl-D-glucosamine 6-phosphate + H2O <=> D-Glucosamine 6-phosphate + Acetate (R02059, EC 3.5.1.25). Catalysed by N-acetylglucosamine-6-phosphate deacetylase: nagA (GXN75_14455).
  N-Acetyl-D-glucosamine => N-Acetyl-D-glucosamine 6-phosphate. Protein N(pi)-phospho-L-histidine + N-Acetyl-D-glucosamine <=> Protein histidine + N-Acetyl-D-glucosamine 6-phosphate (R05199, EC 2.7.1.193). Catalysed by sugar PTS system EIIA component: GXN75_15755; N-acetylglucosamine PTS system EIICBA or EIICB component: GXN75_00565.
  Chitin => Chitobiose. Chitin + H2O <=> Chitobiose + Chitin (R02334, EC 3.2.1.14). Catalysed by chitinase: GXN75_03630.
  Chitobiose => N-Acetyl-D-glucosamine. Chitobiose + H2O <=> 2 N-Acetyl-D-glucosamine (R00022, EC 3.2.1.52). Catalysed by beta-N-acetylhexosaminidase: nagZ (GXN75_07785), nagZ (GXN75_14360).
  N-Acetylmuramic acid 6-phosphate <=> N-Acetyl-D-glucosamine 6-phosphate. (R)-Lactate + N-Acetyl-D-glucosamine 6-phosphate <=> N-Acetylmuramic acid 6-phosphate + H2O (R08555, EC 4.2.1.126). Catalysed by N-acetylmuramic acid 6-phosphate etherase: murQ (GXN75_09830).
  N-Acetylmuramate => N-Acetylmuramic acid 6-phosphate. N-Acetylmuramate + Protein N(pi)-phospho-L-histidine <=> N-Acetylmuramic acid 6-phosphate + Protein histidine (R08559, EC 2.7.1.192). Catalysed by sugar PTS system EIIA component: GXN75_15755.
  alpha-D-Glucose 6-phosphate <=> beta-D-Fructose 6-phosphate (R02740, EC 5.3.1.9). Catalysed by glucose-6-phosphate isomerase: GXN75_10885; glucose-6-phosphate isomerase, archaeal: GXN75_05850.
  alpha-D-Glucose 6-phosphate <=> D-Fructose 6-phosphate (R13199, EC 5.3.1.9). Catalysed by glucose-6-phosphate isomerase: GXN75_10885; glucose-6-phosphate isomerase, archaeal: GXN75_05850.
  1,4-beta-D-Xylan => D-Xylose. D-Xylose + 1,4-beta-D-Xylan <=> 1,4-beta-D-Xylan + H2O (R01433, EC 3.2.1.37). Catalysed by xylan 1,4-beta-xylosidase: GXN75_15905.
  Arabinan => L-Arabinose. Arabinan + H2O <=> Arabinan + L-Arabinose (R01762, EC 3.2.1.55). Catalysed by alpha-L-arabinofuranosidase: GXN75_05295.
  D-Fructose => D-Fructose 6-phosphate. ATP + D-Fructose <=> ADP + D-Fructose 6-phosphate (R00760, EC 2.7.1.4). Catalysed by fructokinase: GXN75_09760.
  D-Glucose => alpha-D-Glucose 6-phosphate. Protein N(pi)-phospho-L-histidine + D-Glucose <=> Protein histidine + alpha-D-Glucose 6-phosphate (R02738, EC 2.7.1.199). Catalysed by sugar PTS system EIIA component: GXN75_15755; maltose/glucose PTS system EIICB component: GXN75_05860.

## Compounds on the reference map, across all species
UDP-glucose; D-Glucose; UDP-N-acetyl-alpha-D-glucosamine; UDP-alpha-D-galactose; D-Fructose 6-phosphate; D-Fructose; GDP-mannose; D-Glucose 1-phosphate; CMP-N-acetylneuraminate; N-Acetyl-D-glucosamine; D-Mannose; UDP-glucuronate; D-Xylose; UDP-D-xylose; D-Glucuronate; UDP-N-acetyl-D-galactosamine; D-Arabinose; L-Arabinose; alpha-D-Glucose; N-Acetylneuraminate; D-Mannose 6-phosphate; GDP-L-fucose; D-Glucosamine; D-Galacturonate; D-Glucosamine 6-phosphate; N-Acetyl-D-glucosamine 6-phosphate; GDP-glucose; alpha-D-Galactose 1-phosphate; Chitin; ADP-glucose; CDP-glucose; UDP-D-galacturonate; D-Mannose 1-phosphate; N-Acetyl-D-mannosamine; alpha-D-Glucose 6-phosphate; Pectin; Chitosan; UDP-L-arabinose; GDP-D-mannuronate; alpha-D-Galactose; Ferricytochrome b5; Ferrocytochrome b5; L-Fucose; UDP-N-acetylmuramate; N-Acetyl-D-galactosamine; UDP-N-acetyl-D-mannosamine; CDP-4-dehydro-6-deoxy-D-glucose; GDP-4-dehydro-6-deoxy-D-mannose; UDP-apiose; Chitobiose; CDP-abequose; UDP-L-rhamnose; GDP-L-galactose; 1,4-beta-D-Xylan; Arabinan; N-Acetylmuramate; GDP-6-deoxy-D-talose; L-Fucose 1-phosphate; GDP-6-deoxy-D-mannose; N-Glycoloyl-neuraminate; CDP-3,6-dideoxy-D-glucose; CDP-3,6-dideoxy-D-mannose; CMP-N-glycoloylneuraminate; UDP-alpha-D-galactofuranose; beta-L-Arabinose 1-phosphate; 1-Phospho-alpha-D-galacturonate; UDP-4-dehydro-6-deoxy-D-glucose; N-Acetyl-D-mannosamine 6-phosphate; CDP-4-dehydro-3,6-dideoxy-D-glucose; N-Acetyl-alpha-D-glucosamine 1-phosphate; UDP-N-acetyl-2-amino-2-deoxy-D-glucuronate; UDP-2-acetamido-4-dehydro-2,6-dideoxyglucose; UDP-2-acetamido-4-amino-2,4,6-trideoxy-alpha-D-glucose; UDP-N-acetyl-3-(1-carboxyvinyl)-D-glucosamine; D-Glucuronate 1-phosphate; D-Glucosaminide; alpha-D-Glucosamine 1-phosphate; UDP-N-acetyl-D-mannosaminouronate; N-Acetylneuraminate 9-phosphate; D-Galactosamine 6-phosphate; UDP-6-sulfoquinovose; UDP-N-acetyl-D-galactosaminuronic acid; GDP-L-gulose; UDP-L-Ara4N; UDP-L-Ara4FN; UDP-L-Ara4O; Undecaprenyl phosphate alpha-L-Ara4FN; Undecaprenyl phosphate alpha-L-Ara4N; alpha-D-Arabinopyranose 1-phosphate; N-Acetylmuramic acid 6-phosphate; GDP-D-arabinopyranose; CDP-4-dehydro-3,6-dideoxy-D-glucose epimer; CDP-ascarylose; UDP-4-keto-rhamnose; N-Acetyl-alpha-D-galactosamine 1-phosphate; UDP-L-arabinofuranose; UDP-2,3-diacetamido-2,3-dideoxy-alpha-D-glucuronate; UDP-2,3-diacetamido-2,3-dideoxy-alpha-D-mannuronate; 1,6-Anhydro-N-acetyl-beta-muramate; UDP-2-acetamido-2,6-dideoxy-beta-L-arabino-hexos-4-ulose; UDP-4-amino-4,6-dideoxy-N-acetyl-beta-L-altrosamine; UDP-2,4-bis(acetamido)-2,4,6-trideoxy-beta-L-altropyranose; 2,4-Bis(acetamido)-2,4,6-trideoxy-beta-L-altropyranose; Pseudaminic acid; CMP-pseudaminic acid; UDP-N,N'-diacetylbacillosamine; UDP-2-acetamido-3-amino-2,3-dideoxy-alpha-D-glucuronate; UDP-2-acetamido-2-deoxy-alpha-D-ribo-hex-3-uluronate; N,N'-Diacetyllegionaminate; CMP-N,N'-diacetyllegionaminate; 2,4-Diacetamido-2,4,6-trideoxy-D-mannopyranose; GDP-4-amino-4,6-dideoxy-alpha-D-mannose; GDP-4-acetamido-4,6-dideoxy-alpha-D-mannose; 3-Deoxy-D-glycero-D-galacto-non-2-ulopyranosonate; N-Acetylmuramic acid alpha-1-phosphate; 3-Deoxy-D-glycero-D-galacto-non-2-ulopyranosonate 9-phosphate; CMP-3-deoxy-D-glycero-D-galacto-non-2-ulopyranosonate; alpha-D-Galactosamine 1-phosphate

## Modules complete in this genome
  UDP-Gal biosynthesis, Gal => UDP-Gal (M00554)
  UDP-GlcNAc biosynthesis, prokaryotes, Fru-6P => UDP-GlcNAc (M00909)
  UDP-MurNAc biosynthesis, Fru-6P => UDP-MurNAc (M00995)

## Related pathways
  Glycolysis / Gluconeogenesis; Pentose and glucuronate interconversions; Fructose and mannose metabolism; Galactose metabolism; Ascorbate and aldarate metabolism; Starch and sucrose metabolism; Peptidoglycan biosynthesis
